A KEGG organism pathway
Organism: Bifidobacterium eulemuris (Prokaryotes > Bacteria > Actinomycetota > Bifidobacterium)
The steps and any description are KEGG's general ones. This genome's genes are matched to them by orthology.

Reaction sequence 1:
1) Starch => D-Glucose 1-phosphate. Starch + Orthophosphate <=> Amylose + D-Glucose 1-phosphate (R02111, EC 2.4.1.1). Catalysed by glycogen phosphorylase: BE0216_07300; 4-alpha-glucanotransferase: malQ (BE0216_05400), malQ (BE0216_08010); pullulanase: pulA (BE0216_08020).
2) D-Glucose 1-phosphate <=> D-Glucose 6-phosphate (R08639, EC 5.4.2.2). Catalysed by phosphoglucomutase: BE0216_05030.

Reaction sequence 2 (genes listed for only part of it):
1) D-Glucose 1-phosphate => ADP-glucose. ATP + D-Glucose 1-phosphate <=> Diphosphate + ADP-glucose (R00948, EC 2.7.7.27). Catalysed by glucose-1-phosphate adenylyltransferase: glgC (BE0216_01160).
2) ADP-glucose => Amylose. Reaction R02421. No gene is listed for this step.
3) Amylose <=> Starch (R02110, EC 2.4.1.18). Catalysed by 1,4-alpha-glucan branching enzyme: glgB (BE0216_02675).
4) Starch => Maltodextrin. Starch + n H2O <=> (n+1) Maltodextrin (R11261, EC 3.2.1.68). Catalysed by isoamylase: glgX (BE0216_02390), glgX (BE0216_05385).
5) Maltodextrin <=> 1-alpha-D-[(1->4)-alpha-D-Glucosyl](n-1)-alpha-D-glucopyranoside. Reaction R01824. No gene is listed for this step.
6) 1-alpha-D-[(1->4)-alpha-D-Glucosyl](n-1)-alpha-D-glucopyranoside => alpha,alpha-Trehalose. Reaction R11256. No gene is listed for this step.

Further reactions:
  D-Glucose 1-phosphate => UDP-glucose. UTP + D-Glucose 1-phosphate <=> Diphosphate + UDP-glucose (R00289, EC 2.7.7.9). Catalysed by UTP--glucose-1-phosphate uridylyltransferase: BE0216_01820.
  D-Glucose => D-Glucose 6-phosphate. ATP + D-Glucose <=> ADP + D-Glucose 6-phosphate (R00299, EC 2.7.1.2). Catalysed by glucokinase: BE0216_07095, BE0216_08475.
  D-Glucose 6-phosphate <=> D-Fructose 6-phosphate (R00771, EC 5.3.1.9). Catalysed by glucose-6-phosphate isomerase: pgi (BE0216_09350).
  alpha,alpha-Trehalose => alpha,alpha'-Trehalose 6-phosphate. alpha,alpha-Trehalose + Protein N(pi)-phospho-L-histidine <=> alpha,alpha'-Trehalose 6-phosphate + Protein histidine (R02780, EC 2.7.1.201). Catalysed by sugar PTS system EIIA component: BE0216_08790.
  D-Glucose 1-phosphate + ADP-glucose => alpha-Maltose 1-phosphate. ADP-glucose + D-Glucose 1-phosphate <=> ADP + alpha-Maltose 1-phosphate (R11530, EC 2.4.1.342). Catalysed by alpha-maltose-1-phosphate synthase: glgA (BE0216_01345).
  alpha-Maltose 1-phosphate => Amylose. alpha-Maltose 1-phosphate + Amylose(n) <=> Orthophosphate + Amylose(n+2) (R09994, EC 2.4.99.16). Catalysed by starch synthase (maltosyl-transferring): BE0216_05985.
  Cellobiose => D-Glucose. Cellobiose + H2O <=> 2 D-Glucose (R00306, EC 3.2.1.21). Catalysed by beta-glucosidase: BE0216_00235, BE0216_01245, BE0216_06525, BE0216_06705, BE0216_07345, BE0216_07450, BE0216_07465, BE0216_07495, BE0216_07520, BE0216_07540, BE0216_07735, BE0216_07760, BE0216_07765, BE0216_07810, BE0216_10525, BE0216_10660, BE0216_10710, BE0216_10745; beta-glucosidase: BE0216_09875, BE0216_10665.
  Cellobiose => D-Glucose 1-phosphate + D-Glucose. Cellobiose + Orthophosphate <=> D-Glucose 1-phosphate + D-Glucose (R00952, EC 2.4.1.20). Catalysed by cellobiose phosphorylase: BE0216_06660.
  Cellodextrin => Cellobiose + D-Glucose. Cellodextrin + (n-2) H2O <=> (n-2) D-Glucose + Cellobiose (R02887, EC 3.2.1.21). Catalysed by beta-glucosidase: BE0216_00235, BE0216_01245, BE0216_06525, BE0216_06705, BE0216_07345, BE0216_07450, BE0216_07465, BE0216_07495, BE0216_07520, BE0216_07540, BE0216_07735, BE0216_07760, BE0216_07765, BE0216_07810, BE0216_10525, BE0216_10660, BE0216_10710, BE0216_10745; beta-glucosidase: BE0216_09875, BE0216_10665.
  Starch <=> Dextrin + Maltose (R02112, EC 3.2.1.133). Catalysed by cyclomaltodextrinase / maltogenic alpha-amylase / neopullulanase: BE0216_00915.
  Maltose => D-Glucose. Maltose + H2O <=> 2 D-Glucose (R00028, EC 3.2.1.20). Catalysed by alpha-glucosidase: BE0216_06860, BE0216_07995, BE0216_08040, BE0216_10265.
  Maltose => Maltose 6'-phosphate. Protein N(pi)-phospho-L-histidine + Maltose <=> Protein histidine + Maltose 6'-phosphate (R04111, EC 2.7.1.208). Catalysed by sugar PTS system EIIA component: BE0216_08790.
  Maltose => D-Glucose + Amylose. Amylose + n D-Glucose <=> n Maltose (R05196, EC 2.4.1.25). Catalysed by 4-alpha-glucanotransferase: malQ.
  Dextrin => D-Glucose. Dextrin + H2O <=> D-Glucose + Dextrin (R01791, EC 3.2.1.10). Catalysed by oligo-1,6-glucosidase: BE0216_05355, BE0216_07930.
  Cyclomaltodextrin => Maltodextrin. Cyclomaltodextrin + H2O <=> Maltodextrin (R03122, EC 3.2.1.54). Catalysed by cyclomaltodextrinase / maltogenic alpha-amylase / neopullulanase: BE0216_00915.
  Maltodextrin => Maltose. Maltodextrin + H2O <=> Maltose (R11262, EC 3.2.1.133). Catalysed by cyclomaltodextrinase / maltogenic alpha-amylase / neopullulanase: BE0216_00915.
  Sucrose => D-Glucose + D-Fructose. Sucrose + H2O <=> D-Fructose + D-Glucose (R00801, EC 3.2.1.10, 3.2.1.20, 3.2.1.26). Catalysed by oligo-1,6-glucosidase: BE0216_05355, BE0216_07930; alpha-glucosidase: BE0216_06860, BE0216_07995, BE0216_08040, BE0216_10265; beta-fructofuranosidase: BE0216_11010.
  D-Fructose => D-Fructose 6-phosphate. ATP + D-Fructose <=> ADP + D-Fructose 6-phosphate (R00760, EC 2.7.1.4). Catalysed by fructokinase: BE0216_00810, BE0216_11330.
  Sucrose <=> D-Fructose + D-Glucose 1-phosphate. Sucrose + Orthophosphate <=> D-Fructose + D-Glucose 1-phosphate (R00803, EC 2.4.1.7). Catalysed by sucrose phosphorylase: BE0216_06870.
  Sucrose 6-phosphate => D-Fructose + D-Glucose 6-phosphate. Sucrose 6-phosphate + H2O <=> D-Fructose + D-Glucose 6-phosphate (R03921, EC 3.2.1.26). Catalysed by beta-fructofuranosidase: BE0216_11010.
  Sucrose => D-Fructose + Amylose. Sucrose + Amylose <=> D-Fructose + Amylose (R01823, EC 2.4.1.4). Catalysed by amylosucrase: BE0216_08980.
  Isomaltose => D-Glucose. Isomaltose + H2O <=> alpha-D-Glucose + D-Glucose (R01718, EC 3.2.1.10). Catalysed by oligo-1,6-glucosidase: BE0216_05355, BE0216_07930.
  1,3-beta-D-Glucan => D-Glucose. 1,3-beta-D-Glucan + H2O <=> D-Glucose + 1,3-beta-D-Glucan (R00308, EC 3.2.1.58). Catalysed by glucan 1,3-beta-glucosidase: BE0216_10540.
  beta-D-Glucoside => D-Glucose. beta-D-Glucoside + H2O <=> D-Glucose + ROH (R03527, EC 3.2.1.21). Catalysed by beta-glucosidase: BE0216_00235, BE0216_01245, BE0216_06525, BE0216_06705, BE0216_07345, BE0216_07450, BE0216_07465, BE0216_07495, BE0216_07520, BE0216_07540, BE0216_07735, BE0216_07760, BE0216_07765, BE0216_07810, BE0216_10525, BE0216_10660, BE0216_10710, BE0216_10745; beta-glucosidase: BE0216_09875, BE0216_10665.

The pathway described above: Starch and sucrose metabolism - Bifidobacterium eulemuris
KEGG pathway beu00500
Class: Metabolism > Carbohydrate metabolism

Modules complete in this genome:
  Glycogen degradation, glycogen => glucose-6P (M00855)
